Multi-process regulation > phosphatidylinositol and inositol phosphate system > degradation > SAC phosphoinositide phosphatase activities
Medicago truncatula, MapMan bin assignment (PLAZA 5.0)

Identifier: 27.5.2.7
Parent bin: Multi-process regulation > phosphatidylinositol and inositol phosphate system > degradation
Child terms with annotated genes: Multi-process regulation > phosphatidylinositol and inositol phosphate system > degradation > SAC phosphoinositide phosphatase activities > SAC-group-I phosphoinositide 3,5-phosphatase (4); Multi-process regulation > phosphatidylinositol and inositol phosphate system > degradation > SAC phosphoinositide phosphatase activities > SAC-group-II  phosphoinositide 3-/4-phosphatase (2); Multi-process regulation > phosphatidylinositol and inositol phosphate system > degradation > SAC phosphoinositide phosphatase activities > SAC-group-III phosphoinositide phosphatase (1)

Multi-process regulation > phosphatidylinositol and inositol phosphate system > degradation > SAC phosphoinositide phosphatase activities > SAC-group-I phosphoinositide 3,5-phosphatase (4):
- Medtr4g032925
- Medtr8g022740
- Medtr4g032935
- Medtr4g124630

Multi-process regulation > phosphatidylinositol and inositol phosphate system > degradation > SAC phosphoinositide phosphatase activities > SAC-group-II  phosphoinositide 3-/4-phosphatase (2):
- Medtr5g023960
- Medtr7g068890

Multi-process regulation > phosphatidylinositol and inositol phosphate system > degradation > SAC phosphoinositide phosphatase activities > SAC-group-III phosphoinositide phosphatase (1):
Medtr4g087530
